16S rRNA modification in Candidatus Filomicrobium marinum strain Y

Genome GCF_000981545.1 (Alphaproteobacteria); 10 of 16 orthologous groups present.

- RsmA, 16S rRNA A1518 and A1519 N6-dimethyltransferase RsmA/KsgA/DIM1 (COG0030; EC 2.1.1.182): YBN1229_RS14370 (WP_046478576.1, 292 aa)
- RsmB, 16S rRNA C967 or C1407 C5-methylase, RsmB/RsmF family (COG0144; EC 2.1.1.176): YBN1229_RS05415 (WP_244465016.1, 484 aa), YBN1229_RS18445 (WP_046479699.1, 431 aa)
- RsmD, 16S rRNA G966 N2-methylase RsmD (COG0742; EC 2.1.1.171): YBN1229_RS00735 (WP_046475481.1, 189 aa)
- RsmE, 16S rRNA U1498 N3-methylase RsmE (COG1385; EC 2.1.1.193): YBN1229_RS00800 (WP_046475512.1, 246 aa)
- RsmG, 16S rRNA G527 N7-methylase RsmG (COG0357; EC 2.1.1.170): YBN1229_RS04790 (WP_244465009.1, 227 aa)
- RmsH, 16S rRNA C1402 N4-methylase RsmH (COG0275; EC 2.1.1.199): YBN1229_RS18060 (WP_046479547.1, 356 aa)
- RsmI, 16S rRNA C1402 (ribose-2'-O) methylase RsmI (COG0313; EC 2.1.1.198): YBN1229_RS03835 (WP_052743677.1, 320 aa)
- RimM, 16S rRNA maturation factor RimM (COG0806): YBN1229_RS04730 (WP_046477096.1, 182 aa)
- YbeY, 16S rRNA maturation RNase YbeY (COG0319): YBN1229_RS10130 (WP_052743846.1, 191 aa)
- RlmE, 16S rRNA U1369 methylase RlmE/FtsJ (COG0293): YBN1229_RS10260 (WP_076605312.1, 248 aa)
Not found in this genome: RsmC (COG2813), RsuA (COG1187), IMP4 (COG2136), Nop10 (COG2260), Tsr3 (COG2042), GAR1 (COG3277)
